Dimethylallyl diphosphate biosynthesis in Poecilia mexicana

Class: Isoprenoid biosynthesis. Proteins placed by automatic annotation (unreviewed entries).

Sub-pathway: dimethylallyl diphosphate from isopentenyl diphosphate
Step 1 of 1: isopentenyl-diphosphate Delta-isomerase (EC 5.3.3.2). Genes: ENSPMEG00000001218.1 (A0A3B3WC47)
  isopentenyl diphosphate = dimethylallyl diphosphate [RHEA:23284]
